RNA biosynthesis > RNA polymerase II-dependent transcription > transcription elongation > PAF1C transcription initiation and elongation complex > component VIP4/LEO1
Solanum lycopersicum, MapMan bin assignment (MapMan store resource 539)

Identifier: 15.3.5.1.2
Parent bin: RNA biosynthesis > RNA polymerase II-dependent transcription > transcription elongation > PAF1C transcription initiation and elongation complex

Genes assigned to this bin (1):
- Solyc03g115240
